Path2Models BMID000000141434: Nicotinate and nicotinamide metabolism
Organism: Sordaria macrospora (strain ATCC MYA-333 / DSM 997 / K(L3346) / K-hell)
15 reactions and 10 genes.
The model assigns no subsystems; reactions are grouped by the KEGG pathway of their KEGG reaction, so a group may be only a fragment of its pathway. Arrows are two-way because the pipeline did not curate directions.

- 2 H(+) + 5-phosphoribosyl diphosphate + quinolinate(2-) <=> diphosphate(3-) + CO(2) + nicotinate beta-D-ribonucleotide in the intracellular. Nicotinate-nucleotide:pyrophosphate phosphoribosyltransferase (carboxylating) (EC 2.4.2.19), encoded by SMAC_12623.
- nicotinate beta-D-ribonucleotide + H2O <=> beta-D-ribosylnicotinate + phosphate in the intracellular. Nicotinate D-ribonucleotide phosphohydrolase (EC 3.1.3.5), encoded by SMAC_07282.
- H(+) + nicotinate beta-D-ribonucleotide + ADP <=> beta-D-ribosylnicotinate + ATP in the intracellular. ATP:beta-D-ribosylnicotinate 5-phosphotransferase (EC 2.7.1.173), encoded by SMAC_06226.
- H(+) + nicotinate + beta-D-ribose <=> beta-D-ribosylnicotinate + H2O in the intracellular. nicotinate D-ribonucleoside ribohydrolase (EC 3.2.2.3), encoded by SMAC_04953.
- H(+) + nicotinate beta-D-ribonucleotide + ATP <=> diphosphate(3-) + deamido-NAD(2-) in the intracellular. ATP:nicotinamide-nucleotide adenylyltransferase (EC 2.7.7.1, 2.7.7.18), encoded by SMAC_06194.
- H2O + ATP + deamido-NAD(2-) + L-glutamine zwitterion <=> H(+) + diphosphate(3-) + AMP + NAD(+) + L-glutamate in the intracellular. Deamido-NAD+:L-glutamine amido-ligase (AMP-forming) (EC 6.3.1.5, 6.3.5.1), encoded by SMAC_08354.
- H(+) + ATP + beta-nicotinamide D-ribonucleotide <=> diphosphate(3-) + NAD(+) in the intracellular. ATP:nicotinamide-nucleotide adenylyltransferase (EC 2.7.7.1, 2.7.7.18), encoded by SMAC_06194.
- NADPH + NAD(+) <=> NADH(2-) + NADP(+) in the intracellular. NADPH:NAD+ oxidoreductase (EC 1.6.1.1, 1.6.1.2), encoded by SMAC_03203.
- H(+) + NADP(+) + ADP <=> ATP + NAD(+) in the intracellular. ATP:NAD+ 2'-phosphotransferase (EC 2.7.1.23), encoded by SMAC_03203.
- H2O + NAD(+) <=> H(+) + nicotinamide + ADP-D-ribose in the intracellular. NAD nucleosidase, mitochondrial (EC 3.2.2.5, 3.2.2.6, 3.5.1.-), encoded by SMAC_01219 or SMAC_03384.
- H(+) + nicotinamide + beta-D-ribose <=> beta-nicotinamide D-riboside + H2O in the intracellular. N-ribosylnicotinamide ribohydrolase (EC 3.2.2.1, 3.2.2.3), encoded by SMAC_04953.
- H2O + beta-nicotinamide D-ribonucleotide <=> beta-nicotinamide D-riboside + phosphate in the intracellular. Nicotinamide ribonucleotide phosphohydrolase (EC 3.1.3.5), encoded by SMAC_07282.
- H(+) + beta-nicotinamide D-ribonucleotide + ADP <=> beta-nicotinamide D-riboside + ATP in the intracellular. ATP:N-ribosylnicotinamide 5'-phosphotransferase (EC 2.7.1.22), encoded by SMAC_06226.
- H(+) + diphosphate(3-) + AMP + NAD(+) <=> NH4(+) + ATP + deamido-NAD(2-) in the intracellular. deamido-NAD+:ammonia ligase (AMP-forming) (EC 6.3.1.5, 6.3.5.1), encoded by SMAC_08354.
- H(+) + nicotinate + 5-phosphoribosyl diphosphate <=> diphosphate(3-) + nicotinate beta-D-ribonucleotide in the intracellular. Nicotinate D-ribonucleotide:diphosphate phosphoribosyltransferase (EC 2.4.2.11), encoded by SMAC_01330.